AGORA2 Laribacter hongkongensis HLHK9: Glycolysis/gluconeogenesis
Organism: Laribacter hongkongensis HLHK9
17 reactions and 17 genes.
Reactions are grouped by the subsystem they have in other AGORA2 strains.

1. Aldehyde Dehydrogenase (Acetaldehyde, NAD), EC 1.2.1.3, 1.2.1.5
   Acetaldehyde + H2O + NAD+ -> Acetate + 2 H+ + NADH  (cytoplasm)
   Genes: 557598.5.peg.2163 or 557598.5.peg.2075

2. Acetyl Coenzyme A Synthetase, EC 6.2.1.1
   Acetate + ATP + CoA -> Acetyl-CoA + AMP + Diphosphate  (cytoplasm)
   Genes: 557598.5.peg.1167

3. pyruvate dehydrogenase (dihydrolipoamide) reversible, EC 2.3.1.12
   S-Acetyldihydrolipoamide + CoA <-> Acetyl-CoA + dihydrolipoamide  (cytoplasm)
   Genes: 557598.5.peg.132

4. pyruvate dehydrogenase (dihydrolipoamide dehydrogenase), EC 1.8.1.4
   dihydrolipoamide + NAD+ -> H+ + lipoamide + NADH  (cytoplasm)
   Genes: 557598.5.peg.1407 or 557598.5.peg.2265 or 557598.5.peg.131

5. aldehyde dehydrogenase D glyceraldehyde NAD
   D-Glyceraldehyde + H2O + NAD+ -> D-glycerate + 2 H+ + NADH  (cytoplasm)
   Genes: 557598.5.peg.2163 or 557598.5.peg.2075

6. Enolase, EC 4.2.1.11
   D-Glycerate 2-phosphate <-> H2O + Phosphoenolpyruvate  (cytoplasm)
   Genes: 557598.3.518_3.peg

7. Fructose-Bisphosphate Aldolase, EC 4.1.2.13
   D-Fructose 1,6-bisphosphate <-> Dihydroxyacetone phosphate + Glyceraldehyde 3-phosphate  (cytoplasm)
   Genes: 557598.3.44_5.peg

8. Triose-Phosphate Isomerase, EC 5.3.1.1
   Dihydroxyacetone phosphate <-> Glyceraldehyde 3-phosphate  (cytoplasm)
   Genes: 557598.3.496_45.peg

9. Fructose-Bisphosphatase, EC 3.1.3.11
   D-Fructose 1,6-bisphosphate + H2O -> D-Fructose 6-phosphate + phosphate  (cytoplasm)
   Genes: 557598.3.1936_8.peg

10. beta-D-Glucose 6-phosphate ketol-isomerase, EC 5.3.1.9
   beta-D-glucose 6-phosphate <-> D-Fructose 6-phosphate  (cytoplasm)
   Genes: 557598.5.peg.2176

11. Glucose-6-Phosphate Isomerase, EC 5.3.1.9
   D-Glucose 6-phosphate <-> D-Fructose 6-phosphate  (cytoplasm)
   Genes: 557598.3.2120_27.peg

12. Phosphoglycerate Mutase, EC 5.4.2.1, 5.4.2.11, 5.4.2.12
   D-Glycerate 2-phosphate <-> 3-Phospho-D-glycerate  (cytoplasm)
   Genes: 557598.3.2517_34.peg

13. Phosphoglycerate Kinase, EC 2.7.2.3
   3-Phospho-D-glycerate + ATP <-> 3-Phospho-D-glyceroyl phosphate + ADP  (cytoplasm)
   Genes: 557598.3.46_30.peg

14. Acylphosphatase, EC 3.6.1.7
   3-Phospho-D-glyceroyl phosphate + H2O -> 3-Phospho-D-glycerate + H+ + phosphate  (cytoplasm)
   Genes: 557598.5.peg.2050

15. Phosphoglucomutase, EC 5.4.2.2, 5.4.2.5, 5.4.2.8
   D-Glucose 1-phosphate <-> D-Glucose 6-phosphate  (cytoplasm)

16. alpha-D-Glucose 6-phosphate ketol-isomerase, EC 5.3.1.9
   D-Glucose 6-phosphate <-> beta-D-glucose 6-phosphate  (cytoplasm)
   Genes: 557598.5.peg.2176

17. phosphoenolpyruvate synthase, EC 2.7.9.2
   ATP + H2O + Pyruvate -> AMP + 2 H+ + Phosphoenolpyruvate + phosphate  (cytoplasm)
   Genes: 557598.5.peg.2496